Ligand: SLAMF6
Organism: Equus caballus

Receptors in cell-cell communication lists:
- SLAMF6: listed by ConnectomeDB2025; inferred from the human pair; PMID 15153464